Organism: Hephaestia caeni. Proteins placed by automatic annotation (unreviewed entries).

Sub-pathway: (S)-dihydroorotate from bicarbonate
Step 1 of 3: carbamoyl-phosphate synthase (glutamine-hydrolyzing) (EC 6.3.5.5); glutaminase (EC 3.5.1.2). Genes: carA (DFR49_3984, A0A397NM76)
  hydrogencarbonate + L-glutamine + 2 ATP + H2O = carbamoyl phosphate + L-glutamate + 2 ADP + phosphate + 2 H(+) [RHEA:18633]
  L-glutamine + H2O = L-glutamate + NH4(+) [RHEA:15889]
Step 1 of 3: carbamoyl-phosphate synthase (glutamine-hydrolyzing) (EC 6.3.5.5); carbamoyl-phosphate synthase (ammonia) (EC 6.3.4.16). Genes: carB (DFR49_3980, A0A397NPL1)
  hydrogencarbonate + L-glutamine + 2 ATP + H2O = carbamoyl phosphate + L-glutamate + 2 ADP + phosphate + 2 H(+) [RHEA:18633]
  hydrogencarbonate + NH4(+) + 2 ATP = carbamoyl phosphate + 2 ADP + phosphate + 2 H(+) [RHEA:18029]
Step 2 of 3: aspartate carbamoyltransferase (EC 2.1.3.2). Genes: pyrB (DFR49_3946, A0A397NGL3)
  carbamoyl phosphate + L-aspartate = N-carbamoyl-L-aspartate + phosphate + H(+) [RHEA:20013]
Step 3 of 3: dihydroorotase (EC 3.5.2.3). Genes: pyrC (DFR49_2925, A0A397PG77)
  (S)-dihydroorotate + H2O = N-carbamoyl-L-aspartate + H(+) [RHEA:24296]

Sub-pathway: orotate from (S)-dihydroorotate (quinone route)
Step 1 of 1: dihydroorotate dehydrogenase (quinone) (EC 1.3.5.2). Genes: pyrD (DFR49_0259, A0A397PHW7)
  (S)-dihydroorotate + a quinone = orotate + a quinol [RHEA:30187]

Sub-pathway: UMP from orotate
Step 1 of 2: orotate phosphoribosyltransferase (EC 2.4.2.10). Genes: pyrE (DFR49_2090, A0A397P738)
  orotidine 5'-phosphate + diphosphate = orotate + 5-phospho-alpha-D-ribose 1-diphosphate [RHEA:10380]
Step 2 of 2: orotidine-5'-phosphate decarboxylase (EC 4.1.1.23). Genes: DFR49_3923 (A0A397NM18)
  orotidine 5'-phosphate + H(+) = UMP + CO2 [RHEA:11596]

Pathway: UMP biosynthesis via de novo pathway (pyrimidine metabolism) in Hephaestia caeni.
